Organism: Lachnellula cervina. Proteins placed by automatic annotation (unreviewed entries).

Sub-pathway: 5-amino-1-(5-phospho-D-ribosyl)imidazole from N(2)-formyl-N(1)-(5-phospho-D-ribosyl)glycinamide
Step 1 of 2: phosphoribosylformylglycinamidine synthase (EC 6.3.5.3). Genes: ADE6 (LCER1_G004680, A0A7D8YV69)
  N(2)-formyl-N(1)-(5-phospho-beta-D-ribosyl)glycinamide + L-glutamine + ATP + H2O = 2-formamido-N(1)-(5-O-phospho-beta-D-ribosyl)acetamidine + L-glutamate + ADP + phosphate + H(+) [RHEA:17129]
Step 2 of 2: phosphoribosylformylglycinamidine cyclo-ligase (EC 6.3.3.1); phosphoribosylamine--glycine ligase (EC 6.3.4.13). Genes: ade1_0 (LCER1_G001266, A0A7D8YRZ1)
  2-formamido-N(1)-(5-O-phospho-beta-D-ribosyl)acetamidine + ATP = 5-amino-1-(5-phospho-beta-D-ribosyl)imidazole + ADP + phosphate + H(+) [RHEA:23032]
  5-phospho-beta-D-ribosylamine + glycine + ATP = N(1)-(5-phospho-beta-D-ribosyl)glycinamide + ADP + phosphate + H(+) [RHEA:17453]

Sub-pathway: 5-amino-1-(5-phospho-D-ribosyl)imidazole-4-carboxylate from 5-amino-1-(5-phospho-D-ribosyl)imidazole (carboxylase route)
Step 1 of 1: phosphoribosylaminoimidazole carboxylase (EC 4.1.1.21). Genes: ADE2 (LCER1_G006130, A0A7D8UKX8)
  5-amino-1-(5-phospho-D-ribosyl)imidazole-4-carboxylate + H(+) = 5-amino-1-(5-phospho-beta-D-ribosyl)imidazole + CO2 [RHEA:10792]

Sub-pathway: IMP from 5-formamido-1-(5-phospho-D-ribosyl)imidazole-4-carboxamide
Step 1 of 1: IMP cyclohydrolase (EC 3.5.4.10); phosphoribosylaminoimidazolecarboxamide formyltransferase (EC 2.1.2.3). Genes: ADE17 (LCER1_G004023, A0A7D8YL27)
  IMP + H2O = 5-formamido-1-(5-phospho-D-ribosyl)imidazole-4-carboxamide [RHEA:18445]
  (6R)-10-formyltetrahydrofolate + 5-amino-1-(5-phospho-beta-D-ribosyl)imidazole-4-carboxamide = 5-formamido-1-(5-phospho-D-ribosyl)imidazole-4-carboxamide + (6S)-5,6,7,8-tetrahydrofolate [RHEA:22192]

Not placed at a step:
Other members. Genes: ADE4_1 (LCER1_G004087, A0A7D8UST7), ADE1 (LCER1_G003218, A0A7D8YP97)

Pathway: IMP biosynthesis via de novo pathway (purine metabolism) in Lachnellula cervina.
